Organism: Tarenaya hassleriana
Source: MapMan bin assignment (PLAZA 5.0)

Genes assigned to this bin (1):
- THA.LOC104820473

MapMan bin: RNA processing > organelle machinery > RNA modification > C-to-U RNA editing > PPR-type RNA editing factor activities > RNA editing factor (OTP90)
Identifier: 16.11.3.3.4.57
Parent bin: RNA processing > organelle machinery > RNA modification > C-to-U RNA editing > PPR-type RNA editing factor activities
